Glycerophospholipid metabolism in Shimia litoralis

Class: Membrane lipid metabolism. Proteins placed by automatic annotation (unreviewed entries).

Member: glycerol-3-phosphate dehydrogenase [NAD(P)(+)] (EC 1.1.1.94); glycerol-3-phosphate dehydrogenase (NAD(+)) (EC 1.1.1.8). Genes: gpsA (FAP39_15390, A0A4U7MVG1)
  sn-glycerol 3-phosphate + NAD(+) = dihydroxyacetone phosphate + NADH + H(+) [RHEA:11092]
  sn-glycerol 3-phosphate + NADP(+) = dihydroxyacetone phosphate + NADPH + H(+) [RHEA:11096]
